# DNA damage response > mismatch repair (MMR)

Organism: Anthoceros agrestis
Source: MapMan bin assignment (PLAZA 5.0)

DNA damage response > mismatch repair (MMR) > MSH2-x mismatch repair heterodimer components (3):
AagrBONN_evm.TU.Sc2ySwM_117.3304, AagrBONN_evm.TU.Sc2ySwM_228.348, AagrBONN_evm.TU.Sc2ySwM_344.1255

DNA damage response > mismatch repair (MMR) > MLH1-PMS1 heterodimer (2):
AagrBONN_evm.TU.Sc2ySwM_344.4012, AagrBONN_evm.TU.Sc2ySwM_117.2165

Identifier: 14.7
Parent bin: DNA damage response
Child terms with annotated genes: DNA damage response > mismatch repair (MMR) > MSH2-x mismatch repair heterodimer components (3); DNA damage response > mismatch repair (MMR) > MLH1-PMS1 heterodimer (2)
